Pathway: Cationic antimicrobial peptide (CAMP) resistance - Escherichia fergusonii
KEGG pathway efe01503
Organism: Escherichia fergusonii (Prokaryotes > Bacteria > Enterobacteria > Escherichia)
The steps and any description are KEGG's general ones. This genome's genes are matched to them by orthology.
Class: Human Diseases > Drug resistance: antimicrobial

## Interactions and regulation (reference wiring, genes placed by orthology)
  C18G peptide activates phoQ.
  phoQ activates phoP.
  phoP induces expression of EFER_2481 [pagP], yfbE, yfbF, yfbG, yfbH, arnT, yfbW, EFER_0910 [arnF] and pmrD.
  pmrD activates basR.
  basR induces expression of yfbE, yfbF, yfbG, yfbH, arnT, yfbW, EFER_0910 [arnF] and eptA.
  basS activates basR.
  sapA binds sapB.
  sapD binds sapB.
  sapF binds sapC.
  nlpE activates cpxA.
  cpxA activates cpxR.
  cpxR induces expression of amiA/amiB/amiC, ycfS, degP, dsbA, ppiA and marA.
  marA induces expression of acrA, acrB and tolC.
  acrA binds acrB.
  The complex of acrA + acrB binds tolC.
  lpxA activates KDO2-lipid A.

## Genes
  phoQ (EFER_1801): sensory histidine kinase in two-compoent regulatory system with PhoP [K07637; EC 2.7.13.3]
  phoP (EFER_1800): DNA-binding response regulator in two-component regulatory system with PhoQ [K07660]
  yhjW (EFER_3543): inner membrane protein YhjW [K12975; EC 2.7.8.42]
  EFER_2481: CrcA protein [K12973; EC 2.3.1.251]
  yfbE (EFER_0916): uridine 5'-(beta-1-threo-pentapyranosyl-4-ulose diphosphate) aminotransferase, PLP-dependent [K07806; EC 2.6.1.87]
  yfbF (EFER_0915): undecaprenyl phosphate-L-Ara4FN transferase [K10012; EC 2.4.2.53]
  yfbG (EFER_0914): fused UDP-L-Ara4N formyltransferase; UDP-GlcA C-4'-decarboxylase [K10011; EC 2.1.2.13, 1.1.1.305]
  yfbH (EFER_0913): conserved hypothetical protein [K13014; EC 3.5.1.-]
  arnT (EFER_0912): 4-amino-4-deoxy-L-arabinose transferase [K07264; EC 2.4.2.43]
  yfbW (EFER_0911): conserved hypothetical protein; inner membrane protein [K12962]
  EFER_0910: conserved hypothetical protein [K12963]
  pmrD (EFER_0909): polymyxin resistance protein B [K19238]
  basS (EFER_4171): sensory histidine kinase in two-component regulatory system with BasR [K07643; EC 2.7.13.3]
  basR (EFER_4172): DNA-binding response regulator in two-component regulatory system with BasS [K07771]
  eptA (EFER_4173): putative metal dependent hydrolase [K03760; EC 2.7.8.43]
  sapA (EFER_1660): antimicrobial peptide transporter subunit; periplasmic-binding component of ABC superfamily transporter [K19226]
  sapB (EFER_1661): antimicrobial peptide transporter subunit; permease component of ABC superfamily transporter [K19227]
  sapC (EFER_1662): antimicrobial peptide transporter subunit; permease component of ABC superfamily transporter [K19228]
  sapD (EFER_1663): antimicrobial peptide transporter subunit; ATP-binding component of ABC superfamily transporter [K19229]
  sapF (EFER_1664): antimicrobial peptide transporter subunit; ATP-binding component of ABC superfamily transporter [K19230]
  nlpE (EFER_0216): lipoprotein involved with copper homeostasis and adhesion [K06079]
  cpxA (EFER_3861): sensory histidine kinase in two-component regulatory system with CpxR [K07640; EC 2.7.13.3]
  cpxR (EFER_3860): DNA-binding response regulator in two-component regulatory system with CpxA [K07662]
  amiA (EFER_0737): N-acetylmuramoyl-l-alanine amidase I [K01448; EC 3.5.1.28]
  amiB (EFER_4222): N-acetylmuramoyl-l-alanine amidase II [K01448; EC 3.5.1.28]
  amiC (EFER_0253): N-acetylmuramoyl-L-alanine amidase [K01448; EC 3.5.1.28]
  ycfS (EFER_1277): conserved hypothetical protein [K19236]
  degP (EFER_0184): serine endoprotease (protease Do), membrane-associated [K04771; EC 3.4.21.107]
  dsbA (EFER_3616): periplasmic protein disulfide isomerase I [K03673; EC 1.8.4.15]
  ppiA (EFER_3336): peptidyl-prolyl cis-trans isomerase A (rotamase A) [K03767; EC 5.2.1.8]
  marA (EFER_1544): DNA-binding transcriptional dual activator of multiple antibiotic resistance [K13632]
  acrA (EFER_2554): multidrug efflux system [K03585]
  acrB (EFER_2555): multidrug efflux system protein [K18138]
  tolC (EFER_2976): transport channel [K12340]
  lpxA (EFER_0204): UDP-N-acetylglucosamine acetyltransferase [K00677; EC 2.3.1.129]
